Anaplerotic Reactions in Zobellia uliginosa MAR 2009 138
Subsystem of EMBL GEMs Zobellia uliginosa MAR 2009 138, a genome-scale metabolic model of Zobellia uliginosa MAR 2009 138. It holds 5 reactions and 6 genes.
The model file names no subsystems; reactions are grouped by the subsystem or pathway that their identifiers have in BiGG, VMH, KEGG or MetaCyc, so a group may be only a fragment of its pathway.

reaction | equation | compartment | EC | gene rule | PMID
Malic enzyme (NADP) | L-Malate + NADP+ → CO2 + NADPH + Pyruvate | cytosol | 1.1.1.40 | WP_038237932.1 | -
Inorganic diphosphatase | H2O + Diphosphate → H+ + 2 Phosphate | cytosol | 3.6.1.1 | WP_038234256.1 or WP_038235247.1 or WP_038235756.1 | -
Inorganic triphosphatase | H2O + Inorganic triphosphate → H+ + Phosphate + Diphosphate | cytosol | 3.6.1.25 | WP_038234256.1 or WP_038235756.1 | -
Phosphoenolpyruvate carboxylase | CO2 + H2O + Phosphoenolpyruvate → H+ + Oxaloacetate + Phosphate | cytosol | 4.1.1.31 | WP_038234911.1 | -
Phosphoenolpyruvate carboxykinase | ATP + Oxaloacetate → ADP + CO2 + Phosphoenolpyruvate | cytosol | 4.1.1.49 | WP_038237577.1 | -

Genes: WP_038237932.1, WP_038234256.1, WP_038235247.1, WP_038235756.1, WP_038234911.1, WP_038237577.1